Lipoprotein biosynthesis (diacylglyceryl transfer) in Amycolatopsis panacis

Class: Protein modification. Proteins placed by automatic annotation (unreviewed entries).

Member: phosphatidylglycerol--prolipoprotein diacylglyceryl transferase (EC 2.5.1.145). Genes: lgt (D5S19_07515, A0A419I7W4)
  L-cysteinyl-[prolipoprotein] + a 1,2-diacyl-sn-glycero-3-phospho-(1'-sn-glycerol) = an S-1,2-diacyl-sn-glyceryl-L-cysteinyl-[prolipoprotein] + sn-glycerol 1-phosphate + H(+) [RHEA:56712]
